Organism: Mycobacterium paraseoulense. Proteins placed by automatic annotation (unreviewed entries).

Sub-pathway: GDP-L-fucose from GDP-alpha-D-mannose
Step 2 of 2: GDP-L-fucose synthase (EC 1.1.1.271). Genes: fcl (BST39_19335, A0A1X0I7Y0)
  GDP-beta-L-fucose + NADP(+) = GDP-4-dehydro-alpha-D-rhamnose + NADPH + H(+) [RHEA:18885]

Pathway: GDP-L-fucose biosynthesis via de novo pathway (nucleotide-sugar biosynthesis) in Mycobacterium paraseoulense.
